Folate biosynthesis - Polyodon spathula (Mississippi paddlefish)
KEGG pathway pspa00790
Organism: Polyodon spathula (Mississippi paddlefish) (Eukaryotes > Animals > Fishes > other Actinopterygii)
Projected from a reference pathway through KEGG orthologs, so not all of it need apply to this organism.
Class: Metabolism > Metabolism of cofactors and vitamins

Tetrahydrobiopterin biosynthesis, GTP => BH4 (module M00842, complete in this genome):
1) GTP => Formamidopyrimidine nucleoside triphosphate. GTP + H2O <=> Formamidopyrimidine nucleoside triphosphate (R00428, EC 3.5.4.16). Catalysed by GTP cyclohydrolase IA: 121316688, 121329940, 121324141.
2) Formamidopyrimidine nucleoside triphosphate => 2,5-Diaminopyrimidine nucleoside triphosphate. Formamidopyrimidine nucleoside triphosphate + H2O <=> 2,5-Diaminopyrimidine nucleoside triphosphate + Formate (R05046, EC 3.5.4.16). Catalysed by GTP cyclohydrolase IA: 121316688, 121329940, 121324141.
3) 2,5-Diaminopyrimidine nucleoside triphosphate <=> 2,5-Diamino-6-(5'-triphosphoryl-3',4'-trihydroxy-2'-oxopentyl)-amino-4-oxopyrimidine (R05048, EC 3.5.4.16). Catalysed by GTP cyclohydrolase IA: 121316688, 121329940, 121324141.
4) 2,5-Diamino-6-(5'-triphosphoryl-3',4'-trihydroxy-2'-oxopentyl)-amino-4-oxopyrimidine => 7,8-Dihydroneopterin 3'-triphosphate. 7,8-Dihydroneopterin 3'-triphosphate + H2O <=> 2,5-Diamino-6-(5'-triphosphoryl-3',4'-trihydroxy-2'-oxopentyl)-amino-4-oxopyrimidine (R04639, EC 3.5.4.16). Catalysed by GTP cyclohydrolase IA: 121316688, 121329940, 121324141.
5) 7,8-Dihydroneopterin 3'-triphosphate => 6-Pyruvoyltetrahydropterin. 7,8-Dihydroneopterin 3'-triphosphate <=> 6-Pyruvoyltetrahydropterin + Triphosphate (R04286, EC 4.2.3.12). Catalysed by 6-pyruvoyltetrahydropterin/6-carboxytetrahydropterin synthase: pts (121295839).
6) 6-Pyruvoyltetrahydropterin => Tetrahydrobiopterin. Tetrahydrobiopterin + 2 NADP+ <=> 6-Pyruvoyltetrahydropterin + 2 NADPH + 2 H+ (R08208, EC 1.1.1.153). Catalysed by sepiapterin reductase: 121299895.

Molybdenum cofactor biosynthesis, GTP => molybdenum cofactor (module M00880, complete in this genome):
1) GTP => (8S)-3',8-Cyclo-7,8-dihydroguanosine 5'-triphosphate. GTP + S-Adenosyl-L-methionine + Reduced acceptor <=> (8S)-3',8-Cyclo-7,8-dihydroguanosine 5'-triphosphate + 5'-Deoxyadenosine + L-Methionine + Acceptor (R09394, EC 4.1.99.22). Catalysed by GTP 3',8-cyclase / cyclic pyranopterin monophosphate synthase: mocs1 (121316219).
2) (8S)-3',8-Cyclo-7,8-dihydroguanosine 5'-triphosphate => Precursor Z. (8S)-3',8-Cyclo-7,8-dihydroguanosine 5'-triphosphate + H2O <=> Precursor Z + Diphosphate (R11372, EC 4.6.1.17). Catalysed by GTP 3',8-cyclase / cyclic pyranopterin monophosphate synthase: mocs1.
3) Precursor Z => Molybdopterin. Precursor Z + 2 Thiocarboxy-[sulfur-carrier protein] <=> Molybdopterin + 2 Sulfur-carrier protein (R09395, EC 2.8.1.12). Catalysed by molybdopterin synthase catalytic subunit: 121314147.
4) Molybdopterin => Adenylated molybdopterin. ATP + Molybdopterin <=> Diphosphate + Adenylated molybdopterin (R09726, EC 2.7.7.75). Catalysed by gephyrin: 121323819, 121330000.
5) Adenylated molybdopterin => Molybdoenzyme molybdenum cofactor. Adenylated molybdopterin + Molybdate <=> Molybdoenzyme molybdenum cofactor + AMP + H2O (R09735, EC 2.10.1.1). Catalysed by gephyrin: 121323819, 121330000.

Tetrahydrofolate biosynthesis, GTP => THF (module M00126, partly present):
1) GTP => Formamidopyrimidine nucleoside triphosphate. Reaction R00428 (121316688, 121329940, 121324141), as in step 1 of module M00842.
2) Formamidopyrimidine nucleoside triphosphate => 2,5-Diaminopyrimidine nucleoside triphosphate. Reaction R05046 (121316688, 121329940, 121324141), as in step 2 of module M00842.
3) 2,5-Diaminopyrimidine nucleoside triphosphate => 2,5-Diamino-6-(5'-triphosphoryl-3',4'-trihydroxy-2'-oxopentyl)-amino-4-oxopyrimidine. Reaction R05048 (121316688, 121329940, 121324141), as in step 3 of module M00842.
4) 2,5-Diamino-6-(5'-triphosphoryl-3',4'-trihydroxy-2'-oxopentyl)-amino-4-oxopyrimidine => 7,8-Dihydroneopterin 3'-triphosphate. Reaction R04639 (121316688, 121329940, 121324141), as in step 4 of module M00842.
5) 7,8-Dihydroneopterin 3'-triphosphate => Dihydroneopterin phosphate. Reaction R04638. No gene is listed for this step.
6) Dihydroneopterin phosphate => 7,8-Dihydroneopterin. Reaction R04621. No gene is listed for this step.
Alternative to steps 5-6: 7,8-Dihydroneopterin 3'-triphosphate => 7,8-Dihydroneopterin. 7,8-Dihydroneopterin 3'-triphosphate + 3 H2O <=> 7,8-Dihydroneopterin + 3 Orthophosphate (R04620, EC 3.1.3.1). Catalysed by alkaline phosphatase: 121326471, 121326845, alp3 (121326855), 121322727, 121329197, 121329258.
7) 7,8-Dihydroneopterin => 6-(Hydroxymethyl)-7,8-dihydropterin. Reaction R03504. No gene is listed for this step.
8) 6-(Hydroxymethyl)-7,8-dihydropterin => 6-Hydroxymethyl-7,8-dihydropterin diphosphate. Reaction R03503. No gene is listed for this step.
9) From the product of step 7: 6-(Hydroxymethyl)-7,8-dihydropterin => Dihydropteroate. Reaction R03066. No gene is listed for this step.
10) From the product of step 8: 6-Hydroxymethyl-7,8-dihydropterin diphosphate => Dihydropteroate. Reaction R03067. No gene is listed for this step.
11) Dihydropteroate => Dihydrofolate. ATP + Dihydropteroate + L-Glutamate <=> ADP + Orthophosphate + Dihydrofolate (R02237, EC 6.3.2.17). Catalysed by folylpolyglutamate synthase: 121303523.
12) Dihydrofolate <=> Tetrahydrofolate. Tetrahydrofolate + NAD+ <=> Dihydrofolate + NADH + H+ (R00936, EC 1.5.1.3). Catalysed by dihydrofolate reductase: dhfr (121306438), zgc:153031 (121319086). Alternatively: Tetrahydrofolate + NADP+ <=> Dihydrofolate + NADPH + H+ (R00939, EC 1.5.1.3). Catalysed by dihydrofolate reductase: dhfr, zgc:153031.

Further reactions:
7,8-Dihydroneopterin 3'-triphosphate => 6-Carboxy-5,6,7,8-tetrahydropterin. 7,8-Dihydroneopterin 3'-triphosphate + H2O <=> 6-Carboxy-5,6,7,8-tetrahydropterin + Acetaldehyde + Triphosphate (R09959, EC 4.1.2.50). Catalysed by 6-pyruvoyltetrahydropterin/6-carboxytetrahydropterin synthase: pts.
Dihydrofolate <=> Folate. Dihydrofolate + NAD+ <=> Folate + NADH + H+ (R02235, EC 1.5.1.3). Catalysed by dihydrofolate reductase: dhfr, zgc:153031.
Folate => Tetrahydrofolate. Tetrahydrofolate + 2 NAD+ <=> Folate + 2 NADH + 2 H+ (R00937, EC 1.5.1.3). Catalysed by dihydrofolate reductase: dhfr, zgc:153031.
Tetrahydrofolate <=> THF-L-glutamate. ATP + Tetrahydrofolate + L-Glutamate <=> ADP + Orthophosphate + THF-L-glutamate (R00942, EC 6.3.2.17). Catalysed by folylpolyglutamate synthase: 121303523.
Folate => Tetrahydrofolate. Tetrahydrofolate + 2 NADP+ <=> Folate + 2 NADPH + 2 H+ (R00940, EC 1.5.1.3). Catalysed by dihydrofolate reductase: dhfr, zgc:153031.
Dihydrofolate <=> Folate. Dihydrofolate + NADP+ <=> Folate + NADPH + H+ (R02236, EC 1.5.1.3). Catalysed by dihydrofolate reductase: dhfr, zgc:153031.
6-Pyruvoyltetrahydropterin => 6-Lactoyl-5,6,7,8-tetrahydropterin. 6-Lactoyl-5,6,7,8-tetrahydropterin + NADP+ <=> 6-Pyruvoyltetrahydropterin + NADPH + H+ (R04285, EC 1.1.1.184, 1.1.1.21). Catalysed by aldehyde reductase: 121319590, 121319591; carbonyl reductase 1: 121320717, 121328171.
6-Lactoyl-5,6,7,8-tetrahydropterin => Tetrahydrobiopterin. Tetrahydrobiopterin + NADP+ <=> 6-Lactoyl-5,6,7,8-tetrahydropterin + NADPH + H+ (R01813, EC 1.1.1.153). Catalysed by sepiapterin reductase: 121299895.
Tetrahydrobiopterin => 4a-Hydroxytetrahydrobiopterin. L-Phenylalanine + Tetrahydrobiopterin + Oxygen <=> L-Tyrosine + 4a-Hydroxytetrahydrobiopterin (R07211, EC 1.14.16.1). Catalysed by phenylalanine-4-hydroxylase: pah (121317821), 121319665.
4a-Hydroxytetrahydrobiopterin => Dihydrobiopterin. 4a-Hydroxytetrahydrobiopterin <=> Dihydrobiopterin + H2O (R04734, EC 4.2.1.96). Catalysed by 4a-hydroxytetrahydrobiopterin dehydratase: 121297408, pcbd1 (121326249), 121323852.
Dihydrobiopterin <=> Tetrahydrobiopterin. Dihydrobiopterin + NADH + H+ <=> Tetrahydrobiopterin + NAD+ (R01793, EC 1.5.1.34). Catalysed by dihydropteridine reductase: 121329860, 121324430.
Tetrahydrobiopterin => 4a-Hydroxytetrahydrobiopterin. L-Tyrosine + Tetrahydrobiopterin + Oxygen <=> 3,4-Dihydroxy-L-phenylalanine + 4a-Hydroxytetrahydrobiopterin (R07212, EC 1.14.16.2). Catalysed by tyrosine 3-monooxygenase: 121294872, 121330128, th2 (121319106).
Tetrahydrobiopterin => 4a-Hydroxytetrahydrobiopterin. L-Tryptophan + Tetrahydrobiopterin + Oxygen <=> 5-Hydroxy-L-tryptophan + 4a-Hydroxytetrahydrobiopterin (R07213, EC 1.14.16.4). Catalysed by tryptophan 5-monooxygenase: 121294421, 121318037, tph1a (121330423), 121320056.
Dihydrobiopterin <=> Tetrahydrobiopterin. Dihydrobiopterin + NADPH + H+ <=> Tetrahydrobiopterin + NADP+ (R01794, EC 1.5.1.34). Catalysed by dihydropteridine reductase: 121329860, 121324430.
7,8-Dihydrobiopterin => Tetrahydrobiopterin. Tetrahydrobiopterin + NADP+ <=> 7,8-Dihydrobiopterin + NADPH + H+ (R11765, EC 1.5.1.3). Catalysed by dihydrofolate reductase: dhfr, zgc:153031.
Sepiapterin => 7,8-Dihydrobiopterin. 7,8-Dihydrobiopterin + NADP+ <=> Sepiapterin + NADPH + H+ (R02975, EC 1.1.1.153, 1.1.1.184). Catalysed by sepiapterin reductase: 121299895; carbonyl reductase 1: 121320717, 121328171.
6-Pyruvoyltetrahydropterin => 6-(1'-Hydroxy-2'-oxopropyl)-tetrahydropterin. 6-(1'-Hydroxy-2'-oxopropyl)-tetrahydropterin + NADP+ <=> 6-Pyruvoyltetrahydropterin + NADPH + H+ (R11763, EC 1.1.1.153). Catalysed by sepiapterin reductase: 121299895.
6-(1'-Hydroxy-2'-oxopropyl)-tetrahydropterin => Tetrahydrobiopterin. Tetrahydrobiopterin + NADP+ <=> 6-(1'-Hydroxy-2'-oxopropyl)-tetrahydropterin + NADPH + H+ (R11764, EC 1.1.1.21). Catalysed by aldehyde reductase: 121319590, 121319591.
Molybdoenzyme molybdenum cofactor => Thio-molybdenum cofactor. Molybdoenzyme molybdenum cofactor + L-Cysteine + Reduced acceptor + H+ <=> Thio-molybdenum cofactor + L-Alanine + H2O + Acceptor (R11583, EC 2.8.1.9). Catalysed by molybdenum cofactor sulfurtransferase: mocos (121312952).
THF-polyglutamate <=> THF-polyglutamate. ATP + THF-polyglutamate(n) + L-Glutamate <=> ADP + Orthophosphate + THF-polyglutamate(n+1) (R04241, EC 6.3.2.17). Catalysed by folylpolyglutamate synthase: 121303523.
THF-polyglutamate => Tetrahydrofolate. THF-polyglutamate + (n-1) H2O <=> Tetrahydrofolate + (n-1) L-Glutamate (R04242, EC 3.4.19.9). Catalysed by gamma-glutamyl hydrolase: zgc:171566 (121298090), gghl (121302983), 121314299.

Compounds on the reference map, across all species:
GTP; Tetrahydrofolate; 5-Phospho-alpha-D-ribose 1-diphosphate; 4-Hydroxybenzoate; Chorismate; Glycolaldehyde; Dihydrobiopterin; Tetrahydrobiopterin; Dihydrofolate; Folate; 4-Aminobenzoate; Sepiapterin; Dihydropteroate; 5,6,7,8-Tetrahydromethanopterin; 6-(Hydroxymethyl)-7,8-dihydropterin; 2,5-Diamino-6-(5-phospho-D-ribosylamino)pyrimidin-4(3H)-one; Pyrimidodiazepine; 7,8-Dihydrobiopterin; THF-polyglutamate; 6-Pyruvoyltetrahydropterin; 6-Lactoyl-5,6,7,8-tetrahydropterin; 6-Hydroxymethyl-7,8-dihydropterin diphosphate; 7,8-Dihydroneopterin; 7,8-Dihydroneopterin 3'-triphosphate; Formamidopyrimidine nucleoside triphosphate; 2,5-Diaminopyrimidine nucleoside triphosphate; Molybdopterin; Dihydroneopterin phosphate; Neopterin; 7,8-Dihydromethanopterin; 2,5-Diamino-6-(5'-triphosphoryl-3',4'-trihydroxy-2'-oxopentyl)-amino-4-oxopyrimidine; Biopterin; THF-L-glutamate; 4-Amino-4-deoxychorismate; 4a-Hydroxytetrahydrobiopterin; 7-Cyano-7-carbaguanine; 7-Aminomethyl-7-carbaguanine; Molybdoenzyme molybdenum cofactor; Precursor Z; Tetrahydrosarcinapterin; Adenylated molybdopterin; Guanylyl molybdenum cofactor; 6-Carboxy-5,6,7,8-tetrahydropterin; 7-Carboxy-7-carbaguanine; L-threo-Tetrahydrobiopterin; 4-(beta-D-Ribofuranosyl)aniline 5'-phosphate; N-[(7,8-Dihydropterin-6-yl)methyl]-4-(beta-D-ribofuranosyl)aniline 5'-phosphate; 7,8-Dihydroneopterin 2'-phosphate; 7,8-Dihydroneopterin 2',3'-cyclic phosphate; 5,6,7,8-Tetrahydromonapterin; 7,8-Dihydromonapterin; 7,8-Dihydroxanthopterin; 7,8-Dihydromonapterin 3'-triphosphate; 4-(beta-D-Ribofuranosyl)phenol 5'-phosphate; (8S)-3',8-Cyclo-7,8-dihydroguanosine 5'-triphosphate; Cytidylyl molybdenum cofactor; Thio-molybdenum cofactor; 6-(1'-Hydroxy-2'-oxopropyl)-tetrahydropterin

Modules complete in this genome:
Tetrahydrobiopterin biosynthesis, GTP => BH4 (M00842)
Molybdenum cofactor biosynthesis, GTP => molybdenum cofactor (M00880)

Related pathways:
Purine metabolism; Phenylalanine, tyrosine and tryptophan biosynthesis; One carbon pool by folate
